Tetrahydrofolate biosynthesis in Macleaya cordata

Class: Cofactor biosynthesis. Proteins placed by automatic annotation (unreviewed entries).

Sub-pathway: 2-amino-4-hydroxy-6-hydroxymethyl-7,8-dihydropteridine diphosphate from 7,8-dihydroneopterin triphosphate
Step 3 of 4: dihydroneopterin aldolase (EC 4.1.2.25). Genes: BVC80_1797g47 (A0A200PT40)
  7,8-dihydroneopterin = 6-hydroxymethyl-7,8-dihydropterin + glycolaldehyde [RHEA:10540]

Sub-pathway: 4-aminobenzoate from chorismate
Step 1 of 2: aminodeoxychorismate synthase (EC 2.6.1.85). Genes: BVC80_8961g16 (A0A200QBA8)
  chorismate + L-glutamine = 4-amino-4-deoxychorismate + L-glutamate [RHEA:11672]

Sub-pathway: 7,8-dihydrofolate from 2-amino-4-hydroxy-6-hydroxymethyl-7,8-dihydropteridine diphosphate and 4-aminobenzoate
Step 1 of 2: dihydropteroate synthase (EC 2.5.1.15); 2-amino-4-hydroxy-6-hydroxymethyldihydropteridine diphosphokinase (EC 2.7.6.3). Genes: BVC80_9083g143 (A0A200PRI2)
  (7,8-dihydropterin-6-yl)methyl diphosphate + 4-aminobenzoate = 7,8-dihydropteroate + diphosphate [RHEA:19949]
  6-hydroxymethyl-7,8-dihydropterin + ATP = (7,8-dihydropterin-6-yl)methyl diphosphate + AMP + H(+) [RHEA:11412]

Sub-pathway: 5,6,7,8-tetrahydrofolate from 7,8-dihydrofolate
Step 1 of 1: dihydrofolate reductase (EC 1.5.1.3); thymidylate synthase (EC 2.1.1.45). Genes: BVC80_551g51 (A0A200QEA5), BVC80_1831g335 (A0A200R7U9)
  (6S)-5,6,7,8-tetrahydrofolate + NADP(+) = 7,8-dihydrofolate + NADPH + H(+) [RHEA:15009]
  dUMP + (6R)-5,10-methylene-5,6,7,8-tetrahydrofolate = 7,8-dihydrofolate + dTMP [RHEA:12104]

Not placed at a step:
Other members. Genes: BVC80_1195g35 (A0A200RCE8)
